One subsystem of AGORA2 Lactobacillus panis DSM 6035, a genome-scale metabolic model of Lactobacillus panis DSM 6035, version 2.01: 18 reactions and 2 genes.
Reactions are grouped by the subsystem they have in other AGORA2 strains.

1. Hydrolysis of L-alanyl-L-aspartate, EC 3.4.11.23
   L-alanyl-L-aspartate + Water <=> L-alanine + L-aspartate  (cytoplasm)
   Genes: FD32_RS00240 or FD32_RS01065

2. Hydrolysis of L-alanyl-L-glutamine, EC 3.4.11.23
   L-alanyl-L-glutamine + Water <=> L-alanine + L-glutamine  (cytoplasm)
   Genes: FD32_RS00240 or FD32_RS01065

3. Hydrolysis of L-alanyl-L-glutamate, EC 3.4.11.23
   L-alanyl-L-glutamate + Water <=> L-alanine + L-glutamate  (cytoplasm)
   Genes: FD32_RS00240 or FD32_RS01065

4. Hydrolysis of L-alanylglycine, EC 3.4.11.23
   L-alanylglycine + Water <=> L-alanine + Glycine  (cytoplasm)
   Genes: FD32_RS00240 or FD32_RS01065

5. Hydrolysis of L-alanyl-L-histidine, EC 3.4.11.23
   L-alanyl-L-histidine + Water <=> L-alanine + L-histidine  (cytoplasm)
   Genes: FD32_RS00240 or FD32_RS01065

6. Hydrolysis of L-alanyl-L-leucine, EC 3.4.11.23
   L-alanyl-L-leucine + Water <=> L-alanine + L-leucine  (cytoplasm)
   Genes: FD32_RS00240 or FD32_RS01065

7. Hydrolysis of L-alanyl-L-threonine, EC 3.4.11.23
   L-alanyl-L-threonine + Water <=> L-alanine + L-threonine  (cytoplasm)
   Genes: FD32_RS00240 or FD32_RS01065

8. Hydrolysis of L-methionyl-L-alanine, EC 3.4.11.23
   Water + L-methionyl-L-alanine <=> L-alanine + L-methionine  (cytoplasm)
   Genes: FD32_RS00240 or FD32_RS01065

9. Hydrolysis of Glycyl-L-methionine, EC 3.4.11.23
   Glycyl-L-methionine + Water <=> Glycine + L-methionine  (cytoplasm)
   Genes: FD32_RS00240 or FD32_RS01065

10. Hydrolysis of Glycyl-L-asparagine, EC 3.4.11.23
   Glycyl-L-asparagine + Water <=> L-asparagine + Glycine  (cytoplasm)
   Genes: FD32_RS00240 or FD32_RS01065

11. Hydrolysis of Glycyl-L-aspartate, EC 3.4.11.23
   Glycyl-L-aspartate + Water <=> L-aspartate + Glycine  (cytoplasm)
   Genes: FD32_RS00240 or FD32_RS01065

12. Hydrolysis of Glycyl-L-glutamine, EC 3.4.11.23
   Glycyl-L-glutamine + Water <=> L-glutamine + Glycine  (cytoplasm)
   Genes: FD32_RS00240 or FD32_RS01065

13. Hydrolysis of Glycyl-L-glutamate, EC 3.4.11.23
   Glycyl-L-glutamate + Water <=> L-glutamate + Glycine  (cytoplasm)
   Genes: FD32_RS00240 or FD32_RS01065

14. Hydrolysis of Glycylleucine, EC 3.4.11.2
   Glycylleucine + Water <=> Glycine + L-leucine  (cytoplasm)
   Genes: FD32_RS00240 or FD32_RS01065

15. Hydrolysis of Glycylphenylalanine, EC 3.4.11.2
   Glycylphenylalanine + Water <=> Glycine + L-phenylalanine  (cytoplasm)
   Genes: FD32_RS00240 or FD32_RS01065

16. Hydrolysis of Prolylglycine, EC 3.4.13.18
   Glycylproline + Water <=> Glycine + L-proline  (cytoplasm)
   Genes: FD32_RS00240 or FD32_RS01065

17. Hydrolysis of Glycyl-L-tyrosine, EC 3.4.11.23
   Glycyl-L-tyrosine + Water <=> Glycine + L-tyrosine  (cytoplasm)
   Genes: FD32_RS00240 or FD32_RS01065

18. Gly-Cys aminopeptidase
   Gly-Cys + Water => L-cysteine + Glycine  (cytoplasm)
   Genes: FD32_RS00240 or FD32_RS01065

Genes: FD32_RS00240, FD32_RS01065

Subsystem: Peptide metabolism